AGORA2 Bacteroides ovatus ERR1203959: Glycolysis/gluconeogenesis
Organism: Bacteroides ovatus ERR1203959
25 reactions and 31 genes.

1. 6-phospho-beta-glucosidase (6PHBG), EC 3.2.1.86
   H2O + Salicin 6-phosphate => 2-(Hydroxymethyl)phenol + D-Glucose 6-phosphate  (cytosol)
   MetaNetX MNXR68225

2. alpha-D-Glucose 6-phosphate ketol-isomerase (G6PI), EC 5.3.1.9
   D-Glucose 6-phosphate <=> beta-D-glucose 6-phosphate  (cytosol)
   Genes: ERR1203959.contigs.RAST.CDS.654
   MetaNetX MNXR69084

3. beta-D-Glucose 6-phosphate ketol-isomerase (G6PI3), EC 5.3.1.9
   beta-D-glucose 6-phosphate <=> D-Fructose 6-phosphate  (cytosol)
   Genes: ERR1203959.contigs.RAST.CDS.654
   MetaNetX MNXR82946

4. Phosphofructokinase (PFK), EC 2.7.1.11
   ATP + D-Fructose 6-phosphate => ADP + D-Fructose 1,6-bisphosphate + H+  (cytosol)
   Genes: ERR1203959.contigs.RAST.CDS.1146 or ERR1203959.contigs.RAST.CDS.176
   MetaNetX MNXR102507

5. Fructose-Bisphosphate Aldolase (FBA), EC 4.1.2.13
   D-Fructose 1,6-bisphosphate <=> Dihydroxyacetone phosphate + Glyceraldehyde 3-phosphate  (cytosol)
   Genes: ERR1203959.contigs.RAST.CDS.240 or ERR1203959.contigs.RAST.CDS.1574
   Rhea 14732; KEGG R01068; MetaNetX MNXR99459

6. Triose-Phosphate Isomerase (TPI), EC 5.3.1.1
   Dihydroxyacetone phosphate <=> Glyceraldehyde 3-phosphate  (cytosol)
   Genes: ERR1203959.contigs.RAST.CDS.4981 or ERR1203959.contigs.RAST.CDS.4982
   KEGG R01015; MetaNetX MNXR104918

7. Glyceraldehyde-3-Phosphate Dehydrogenase (GAPD), EC 1.2.1.12, 1.2.1.59
   Glyceraldehyde 3-phosphate + NAD+ + phosphate <=> 3-Phospho-D-glyceroyl phosphate + H+ + NADH  (cytosol)
   Genes: ERR1203959.contigs.RAST.CDS.2649
   Rhea 10303; KEGG R01061; MetaNetX MNXR100040

8. Phosphoglycerate Kinase (PGK), EC 2.7.2.3
   3-Phospho-D-glycerate + ATP <=> 3-Phospho-D-glyceroyl phosphate + ADP  (cytosol)
   Genes: ERR1203959.contigs.RAST.CDS.219
   Rhea 14804; KEGG R01512; MetaNetX MNXR102538

9. Fructose-Bisphosphatase (FBP), EC 3.1.3.11
   D-Fructose 1,6-bisphosphate + H2O => D-Fructose 6-phosphate + phosphate  (cytosol)
   Genes: ERR1203959.contigs.RAST.CDS.2345
   MetaNetX MNXR99465

10. Glucose-6-Phosphate Isomerase (PGI), EC 5.3.1.9
   D-Glucose 6-phosphate <=> D-Fructose 6-phosphate  (cytosol)
   Genes: ERR1203959.contigs.RAST.CDS.654
   MetaNetX MNXR102535

11. phosphoglucomutase (PGMT2), EC 5.4.2.2
   beta D-Glucose 1-phosphate <=> beta-D-glucose 6-phosphate  (cytosol)
   Genes: ERR1203959.contigs.RAST.CDS.651
   MetaNetX MNXR6562

12. Phosphoglucomutase (PGMT), EC 5.4.2.2, 5.4.2.5, 5.4.2.8
   D-Glucose 1-phosphate <=> D-Glucose 6-phosphate  (cytosol)
   Genes: ERR1203959.contigs.RAST.CDS.4177
   KEGG R08639; MetaNetX MNXR102548

13. Acetyl Coenzyme A Synthetase (ACS), EC 6.2.1.1
   Acetate + ATP + CoA => Acetyl-CoA + AMP + Diphosphate  (cytosol)
   Rhea 23179; KEGG R00235; MetaNetX MNXR95413

14. pyruvate dehydrogenase (dihydrolipoamide) reversible (PDHbr), EC 2.3.1.12
   S-Acetyldihydrolipoamide + CoA <=> Acetyl-CoA + dihydrolipoamide  (cytosol)
   Genes: ERR1203959.contigs.RAST.CDS.4878
   MetaNetX MNXR55828

15. pyruvate dehydrogenase (dihydrolipoamide dehydrogenase) (PDHc), EC 1.8.1.4
   dihydrolipoamide + NAD+ => H+ + lipoamide + NADH  (cytosol)
   Genes: ERR1203959.contigs.RAST.CDS.3945 or ERR1203959.contigs.RAST.CDS.4876 or ERR1203959.contigs.RAST.CDS.425
   MetaNetX MNXR55548

16. alcohol dehydrogenase (ethanol) (ALCD2x), EC 1.1.1.1, 1.1.1.71
   Ethanol + NAD+ <=> Acetaldehyde + H+ + NADH  (cytosol)
   Genes: ERR1203959.contigs.RAST.CDS.802
   Rhea 25293; KEGG R00754; MetaNetX MNXR95725

17. Enolase (ENO), EC 4.2.1.11
   D-Glycerate 2-phosphate <=> H2O + Phosphoenolpyruvate  (cytosol)
   Genes: ERR1203959.contigs.RAST.CDS.1799
   Rhea 10167; KEGG R00658; MetaNetX MNXR97932

18. Pyruvate Kinase (PYK), EC 2.7.1.40
   ADP + H+ + Phosphoenolpyruvate => ATP + Pyruvate  (cytosol)
   Genes: ERR1203959.contigs.RAST.CDS.3604
   Rhea 18160; KEGG R00200; MetaNetX MNXR103371

19. Pyruvate,phosphate dikinase. (PPDK), EC 2.7.9.1
   ATP + phosphate + Pyruvate => AMP + H+ + Phosphoenolpyruvate + Diphosphate  (cytosol)
   Genes: ERR1203959.contigs.RAST.CDS.4645
   MetaNetX MNXR4389

20. phosphoenolpyruvate synthase (PPS), EC 2.7.9.2
   ATP + H2O + Pyruvate => AMP + 2 H+ + Phosphoenolpyruvate + phosphate  (cytosol)
   Genes: ERR1203959.contigs.RAST.CDS.1705
   MetaNetX MNXR4414

21. aldose 1-epimerase (glucose), reversible (GALM1r), EC 5.1.3.3
   beta D-glucose <=> D-glucose  (cytosol)
   Genes: ERR1203959.contigs.RAST.CDS.2932 or ERR1203959.contigs.RAST.CDS.206 or ERR1203959.contigs.RAST.CDS.119
   MetaNetX MNXR93728

22. Hexokinase (D-Glucose:ATP) (HEX1), EC 2.7.1.1, 2.7.1.2
   ATP + D-glucose => ADP + D-Glucose 6-phosphate + H+  (cytosol)
   Genes: (ERR1203959.contigs.RAST.CDS.1858 or ERR1203959.contigs.RAST.CDS.672 or ERR1203959.contigs.RAST.CDS.2221) or (ERR1203959.contigs.RAST.CDS.2937 or ERR1203959.contigs.RAST.CDS.2936)
   Rhea 17828; KEGG R00299; MetaNetX MNXR100612

23. ATPD-glucose 6-phosphotransferase (HEXb), EC 2.7.1.1
   ATP + beta D-glucose => ADP + beta-D-glucose 6-phosphate + H+  (cytosol)
   Genes: (ERR1203959.contigs.RAST.CDS.1858 or ERR1203959.contigs.RAST.CDS.672 or ERR1203959.contigs.RAST.CDS.2221) or (ERR1203959.contigs.RAST.CDS.2937 or ERR1203959.contigs.RAST.CDS.2936)
   MetaNetX MNXR5673

24. Phosphofructokinase (PFK_2), EC 2.7.1.11
   ATP + D-Tagatose 6-phosphate => ADP + H+ + D-Tagatose 1,6-biphosphate  (cytosol)
   Genes: ERR1203959.contigs.RAST.CDS.176 or ERR1203959.contigs.RAST.CDS.1146
   MetaNetX MNXR4173

25. Phosphoglycerate Mutase (PGM), EC 5.4.2.1, 5.4.2.11, 5.4.2.12
   D-Glycerate 2-phosphate <=> 3-Phospho-D-glycerate  (cytosol)
   Genes: ERR1203959.contigs.RAST.CDS.1573 or ERR1203959.contigs.RAST.CDS.2742
   Rhea 15904; KEGG R01518; MetaNetX MNXR102547